Phenylalanine, tyrosine and tryptophan biosynthesis - Anaplasma centrale
KEGG pathway acn00400
Organism: Anaplasma centrale (Prokaryotes > Bacteria > Alphaproteobacteria > Anaplasma)
Genes are placed on KEGG's reference pathway by orthology. The organism may not use every step.
Class: Metabolism > Amino acid metabolism

[Reactions]
* Shikimate 3-phosphate <=> 5-O-(1-Carboxyvinyl)-3-phosphoshikimate. Phosphoenolpyruvate + Shikimate 3-phosphate <=> Orthophosphate + 5-O-(1-Carboxyvinyl)-3-phosphoshikimate (R03460, EC 2.5.1.19). Catalysed by 3-phosphoshikimate 1-carboxyvinyltransferase: aroA (ACIS_01006).
* Phenylpyruvate <=> L-Phenylalanine. L-Phenylalanine + 2-Oxoglutarate <=> Phenylpyruvate + L-Glutamate (R00694, EC 2.6.1.1). Catalysed by aspartate aminotransferase: aspC (ACIS_00791).
* 3-(4-Hydroxyphenyl)pyruvate <=> L-Tyrosine. L-Tyrosine + 2-Oxoglutarate <=> 3-(4-Hydroxyphenyl)pyruvate + L-Glutamate (R00734, EC 2.6.1.1). Catalysed by aspartate aminotransferase: aspC.
